Organism: Rattus norvegicus

Ligands in cell-cell communication lists:
[this receptor]: listed by ConnectomeDB2025; inferred from the human pair; PMID 25171406

Receptor: Pcdhb1